Predicted complex BZW2-TMEM167B
Organism: Homo sapiens
Complex Portal accession: CPX-14625

Components:
TMEM167B (Protein kish-B, UniProt Q9NRX6)
BZW2 (eIF5-mimic protein 1, UniProt Q9Y6E2)

hu.MAP: huMAP3_06722.1
Evidence: machine learning method evidence used in automatic assertion (ECO:0008004)